Urea cycle in Clostridium papyrosolvens DSM 2782
Subsystem of AGORA2 Clostridium papyrosolvens DSM 2782, a genome-scale metabolic model of Clostridium papyrosolvens DSM 2782, version 2.01. It holds 5 reactions and 4 genes.

reaction | equation | compartment | EC | gene rule | PMID
ACGS: N-acetylglutamate synthase | Acetyl-CoA + L-glutamate → N-acetyl-L-glutamate(2-) + Coenzyme A + proton | cytosol | 2.3.1.1 | CPAP_RS19225 | -
AGPR: N-acetyl-g-glutamyl-phosphate reductase | 2-acetamido-5-oxopentanoate + Nicotinamide adenine dinucleotide phosphate + hydrogenphosphate ⇌ N-acetyl-L-gamma-glutamyl phosphate(3-) + proton + Nicotinamide adenine dinucleotide phosphate - reduced | cytosol | 1.2.1.38 | CPAP_RS17350 | -
G5SADs: L-Glutamate 5-Semialdehyde Dehydratase (Spontaneous) | L-Glutamate 5-semialdehyde → 1-Pyrroline-5-carboxylate + Water + proton | cytosol | - | - | -
OCBT: ornithine carbamoyltransferase | Carbamoyl phosphate + Ornithine ⇌ L-citrulline + proton + hydrogenphosphate | cytosol | 2.1.3.3 | CPAP_RS17325 | -
SPMS: Spermidine Synthase | S-Adenosylmethioninamine + Putrescine → 5-Methylthioadenosine + proton + Spermidine | cytosol | 2.5.1.16 | CPAP_RS20815 | -

Genes: CPAP_RS19225, CPAP_RS17350, CPAP_RS17325, CPAP_RS20815